# maker-scaffold02656-augustus-gene-0.15 targets

Organism: Castanea mollissima
Source: PlantRegMap

Genes with the motif in their promoter (1090):
augustus_masked-scaffold00028-abinit-gene-0.10, augustus_masked-scaffold00028-abinit-gene-1.18, augustus_masked-scaffold00065-abinit-gene-0.8, augustus_masked-scaffold00099-abinit-gene-0.14, augustus_masked-scaffold00100-abinit-gene-1.12, augustus_masked-scaffold00124-abinit-gene-0.5, augustus_masked-scaffold00253-abinit-gene-0.7, augustus_masked-scaffold00311-abinit-gene-0.2, augustus_masked-scaffold00346-abinit-gene-1.3, augustus_masked-scaffold00375-abinit-gene-1.0, augustus_masked-scaffold00381-abinit-gene-0.2, augustus_masked-scaffold00700-abinit-gene-0.11, augustus_masked-scaffold00822-abinit-gene-0.11, augustus_masked-scaffold01004-abinit-gene-0.7, augustus_masked-scaffold01082-abinit-gene-0.9, augustus_masked-scaffold01089-abinit-gene-0.2, augustus_masked-scaffold01096-abinit-gene-0.12, augustus_masked-scaffold01229-abinit-gene-0.4, augustus_masked-scaffold01244-abinit-gene-0.15, augustus_masked-scaffold01354-abinit-gene-0.16, augustus_masked-scaffold01447-abinit-gene-0.2, augustus_masked-scaffold01573-abinit-gene-0.13, augustus_masked-scaffold01616-abinit-gene-0.4, augustus_masked-scaffold01672-abinit-gene-0.1, augustus_masked-scaffold01672-abinit-gene-0.2,
augustus_masked-scaffold01945-abinit-gene-0.4, augustus_masked-scaffold02044-abinit-gene-0.9, augustus_masked-scaffold02068-abinit-gene-0.2, augustus_masked-scaffold02081-abinit-gene-0.1, augustus_masked-scaffold02300-abinit-gene-0.1, augustus_masked-scaffold02423-abinit-gene-0.4, augustus_masked-scaffold02678-abinit-gene-0.2, augustus_masked-scaffold02734-abinit-gene-0.0, augustus_masked-scaffold02994-abinit-gene-0.4, augustus_masked-scaffold03115-abinit-gene-0.1, augustus_masked-scaffold03127-abinit-gene-0.5, augustus_masked-scaffold03282-abinit-gene-0.2, augustus_masked-scaffold03601-abinit-gene-0.6, augustus_masked-scaffold03674-abinit-gene-0.3, augustus_masked-scaffold04241-abinit-gene-0.6, augustus_masked-scaffold04274-abinit-gene-0.7, augustus_masked-scaffold05051-abinit-gene-0.3, augustus_masked-scaffold05115-abinit-gene-0.0, augustus_masked-scaffold05591-abinit-gene-0.5, augustus_masked-scaffold05670-abinit-gene-0.1, augustus_masked-scaffold05912-abinit-gene-0.3, augustus_masked-scaffold06202-abinit-gene-0.3, augustus_masked-scaffold06244-abinit-gene-0.1, augustus_masked-scaffold06260-abinit-gene-0.0, augustus_masked-scaffold06967-abinit-gene-0.2,
augustus_masked-scaffold07107-abinit-gene-0.1, augustus_masked-scaffold07864-abinit-gene-0.10, augustus_masked-scaffold08107-abinit-gene-0.2, augustus_masked-scaffold09084-abinit-gene-0.1, augustus_masked-scaffold09890-abinit-gene-0.0, augustus_masked-scaffold10193-abinit-gene-0.1, augustus_masked-scaffold10274-abinit-gene-0.4, augustus_masked-scaffold10628-abinit-gene-0.1, augustus_masked-scaffold10766-abinit-gene-0.2, augustus_masked-scaffold10997-abinit-gene-0.0, augustus_masked-scaffold11061-abinit-gene-0.2, augustus_masked-scaffold11407-abinit-gene-0.0, augustus_masked-scaffold11954-abinit-gene-0.3, augustus_masked-scaffold12889-abinit-gene-0.2, augustus_masked-scaffold12919-abinit-gene-0.1, augustus_masked-scaffold13287-abinit-gene-0.1, augustus_masked-scaffold13752-abinit-gene-0.0, augustus_masked-scaffold14447-abinit-gene-0.1, augustus_masked-scaffold14610-abinit-gene-0.0, augustus_masked-scaffold14945-abinit-gene-0.2, augustus_masked-scaffold18232-abinit-gene-0.1, augustus_masked-scaffold19373-abinit-gene-0.1, augustus_masked-scaffold19803-abinit-gene-0.1, augustus_masked-scaffold19814-abinit-gene-0.0, augustus_masked-scaffold20304-abinit-gene-0.0,
augustus_masked-scaffold22434-abinit-gene-0.0, augustus_masked-scaffold23310-abinit-gene-0.0, augustus_masked-scaffold27324-abinit-gene-0.0, augustus_masked-scaffold27571-abinit-gene-0.0, augustus_masked-scaffold28644-abinit-gene-0.0, augustus_masked-scaffold29945-abinit-gene-0.0, augustus_masked-scaffold30794-abinit-gene-0.0, augustus_masked-scaffold30916-abinit-gene-0.0, augustus_masked-scaffold33579-abinit-gene-0.0, augustus_masked-scaffold33861-abinit-gene-0.0, augustus_masked-scaffold37528-abinit-gene-0.0, augustus_masked-scaffold40268-abinit-gene-0.0, g10137, g10167, g10169, g10185, g10217, g10219, g1025, g10271, g10279, g10525, g10529, g106, g10671,
g10687, g10847, g10994, g11072, g11075, g11140, g11174, g11274, g11394, g11437, g11444, g11618, g11619, g1170, g11792, g11917, g12056, g12092, g12354, g12458, g1263, g1269, g1299, g12999, g1300,
g13136, g13380, g13432, g13542, g1359, g13620, g13641, g13664, g13915, g13941, g13996, g14111, g14217, g14313, g14388, g14520, g14604, g14792, g14839, g14854, g14948, g1514, g15210, g15213, g15263,
g15353, g15444, g15453, g1551, g15617, g15620, g15668, g15694, g15819, g15873, g1590, g15903, g15963, g15971, g15984, g1600, g16025, g16115, g16565, g16583, g16636, g1691, g17044, g17278, g17439,
g17515, g17533, g18000, g1834, g18415, g186, g18638, g18766, g18914, g18954, g18981, g19062, g19203, g19297, g19381, g19382, g19447, g19495, g19541, g19571, g19837, g19887, g20116, g20204, g20265,
g20288, g20289, g20294, g20295, g20419, g20637, g20726, g20975, g20976, g20979, g2109, g21099, g21245, g21421, g21457, g21540, g2163, g21652, g21666, g2168, g21777, g21851, g21852, g21918, g22022,
g22133, g22215, g22218, g22244, g22259, g22278, g22327, g22406, g22416, g2247, g22513, g22544, g2258, g2259, g22863, g22864, g22887, g22966, g2305, g23286, g23318, g2332, g23365, g23473, g23597,
g23646, g23754, g23778, g23851, g2403, g24044, g24228, g24244, g24255, g24313, g24375, g24467, g24543, g24598, g24599, g24613, g24682, g24684, g24773, g2481, g24842, g24907, g24910, g2522, g2524,
g25361, g25381, g25428, g25450, g25569, g25907, g26097, g26311, g26420, g26534, g26565, g26566, g2658, g26589, g26669, g26695, g26696, g26729, g26738, g2676, g26763, g26878, g26955, g27064, g27141,
g27153, g27156, g27265, g27343, g2742, g27518, g27747, g27891, g27948, g27949, g28143, g28144, g28254, g28292, g28316, g28330, g28582, g2868, g28902, g28928, g28945, g28976, g29090, g29259, g29295,
g29358, g2942, g29540, g29621, g29650, g29943, g30051, g30116, g30205, g30295, g30511, g30546, g30596, g30675, g30768, g3087, g3088, g30914, g30922, g3099, g31003, g31166, g31207, g3141, g31438,
g31520, g31534, g31555, g31635, g31794, g3185, g31890, g31896, g31906, g31961, g32203, g3235, g3242, g32669, g3275, g32765, g32831, g3286, g32893, g32911, g33020, g33114, g33148, g33201, g33280,
g33291, g33380, g33461, g33468, g33516, g3362, g33677, g3375, g33772, g33850, g33904, g33965, g33979, g34009, g34066, g34338, g34463, g34495, g34528, g34530, g34574, g34701, g34758, g34869, g34915,
g34951, g35011, g35055, g35061, g35062, g35068, g35091, g35107, g35165, g3524, g3525, g35736, g35856, g35859, g36081, g36221, g36388, g36431, g36497, g36522, g36523, g36771, g37111, g37267, g37344,
g3748, g37703, g378, g37814, g37918, g37955, g3825, g38291, g38348, g38427, g38466, g38467, g38610, g38810, g38818, g38828, g38916, g39034, g39292, g39355, g39425, g39465, g39587, g39618, g39641,
g39819, g40487, g40588, g40666, g40721, g40779, g40801, g40838, g41208, g41262, g41460, g415, g41566, g4171, g41951, g41992, g41993, g42120, g42201, g42328, g42334, g42440, g42506, g42558, g42683,
g42749, g42754, g43167, g43236, g43237, g43359, g43371, g43569, g43668, g43685, g43713, g43830, g44071, g44072, g44164, g44206, g44214, g44224, g44381, g44392, g44507, g44651, g44731, g4484, g45151,
g45280, g45303, g45389, g45409, g45413, g45569, g45589, g45662, g45821, g45869, g45942, g46105, g4613, g4615, g46202, g46215, g46242, g46303, g46325, g46375, g46378, g46427, g46525, g4668, g46682,
g4740, g47402, g4752, g47662, g47836, g48032, g48063, g48205, g4824, g48307, g48443, g48499, g48580, g4891, g48917, g49104, g49112, g49115, g49126, g4953, g49547, g49597, g49842, g49907, g49944,
g50080, g50222, g50258, g5043, g5044, g50478, g50524, g50599, g50747, g50924, g50966, g50968, g51112, g51673, g5192, g51938, g52083, g52084, g5211, g52233, g52431, g52512, g52577, g52618, g52802,
g53071, g5325, g5326, g53544, g53600, g53643, g53655, g53867, g53880, g53935, g54020, g54082, g54191, g54195, g54241, g5435, g54589, g54713, g5493, g5494, g55008, g55090, g5512, g5513, g55147,
g55170, g55220, g55234, g55235, g55344, g5539, g55404, g55505, g55683, g55762, g55830, g55991, g56052, g56088, g56210, g56259, g56277, g56570, g56605, g56702, g56711, g56767, g56866, g56925, g57075,
g57143, g57269, g57323, g57366, g57405, g57766, g57789, g57807, g58008, g58043, g58121, g5829, g58610, g58660, g58678, g58701, g58710, g58858, g58973, g58988, g59069, g59169, g5919, g59214, g59255,
g59680, g59732, g59733, g59745, g59755, g59872, g59891, g6026, g60285, g60471, g60633, g6068, g60693, g607, g60755, g60948, g60949, g60954, g61057, g61071, g61182, g61212, g61239, g6127, g61349,
g61438, g6167, g61706, g61740, g61989, g61996, g62066, g62149, g62246, g62255, g6226, g62285, g62790, g62937, g62952, g63093, g63124, g63125, g63183, g63315, g63642, g63718, g63805, g639, g63997,
g64222, g64342, g64554, g64590, g65332, g6579, g65989, g66038, g66103, g66201, g66213, g66328, g66365, g66366, g66401, g66444, g6646, g66568, g66929, g67360, g67715, g67757, g6778, g68076, g6808,
g6809, g68227, g68712, g68798, g69180, g69199, g69436, g69440, g69832, g69960, g69994, g70080, g70264, g70307, g70462, g70540, g70654, g70749, g7087, g7088, g7089, g7093, g7094, g7201, g72057,
g72089, g72132, g72746, g7299, g72998, g73, g7300, g73072, g73095, g7326, g7329, g73731, g73742, g7416, g74293, g74600, g74932, g751, g75431, g7548, g75570, g7577, g75873, g7591, g76067,
g76217, g76218, g76274, g76295, g7642, g7643, g76633, g76771, g7684, g76866, g77293, g77294, g7737, g77389, g77579, g78149, g78354, g78477, g78548, g78637, g7962, g79817, g79863, g79922, g79927,
g80028, g80088, g80153, g8041, g8074, g810, g8115, g816, g8192, g8251, g8328, g8347, g8410, g8723, g8884, g90, g9021, g9126, g9627, g9628, g9689, g9776, maker-scaffold00002-augustus-gene-3.25, maker-scaffold00008-augustus-gene-0.26, maker-scaffold00011-snap-gene-1.37,
maker-scaffold00038-augustus-gene-0.37, maker-scaffold00039-augustus-gene-1.26, maker-scaffold00058-snap-gene-0.45, maker-scaffold00059-snap-gene-1.45, maker-scaffold00063-snap-gene-1.47, maker-scaffold00092-augustus-gene-0.41, maker-scaffold00105-augustus-gene-0.38, maker-scaffold00125-snap-gene-0.40, maker-scaffold00135-augustus-gene-1.31, maker-scaffold00154-augustus-gene-1.28, maker-scaffold00173-augustus-gene-1.20, maker-scaffold00180-augustus-gene-1.12, maker-scaffold00196-augustus-gene-0.24, maker-scaffold00200-augustus-gene-0.41, maker-scaffold00238-snap-gene-1.28, maker-scaffold00248-snap-gene-0.32, maker-scaffold00259-snap-gene-1.24, maker-scaffold00267-snap-gene-1.12, maker-scaffold00281-snap-gene-0.36, maker-scaffold00301-snap-gene-1.21, maker-scaffold00323-snap-gene-1.18, maker-scaffold00350-snap-gene-1.18, maker-scaffold00361-snap-gene-1.13, maker-scaffold00409-snap-gene-0.48, maker-scaffold00432-snap-gene-0.35,
maker-scaffold00451-augustus-gene-0.25, maker-scaffold00463-augustus-gene-0.29, maker-scaffold00471-snap-gene-0.24, maker-scaffold00481-snap-gene-1.4, maker-scaffold00491-augustus-gene-1.11, maker-scaffold00503-augustus-gene-1.13, maker-scaffold00516-augustus-gene-0.32, maker-scaffold00541-snap-gene-0.48, maker-scaffold00573-augustus-gene-1.8, maker-scaffold00663-snap-gene-0.48, maker-scaffold00704-snap-gene-0.43, maker-scaffold00774-augustus-gene-0.49, maker-scaffold00847-augustus-gene-0.34, maker-scaffold00864-augustus-gene-0.39, maker-scaffold00871-augustus-gene-0.32, maker-scaffold00877-augustus-gene-0.31, maker-scaffold01008-snap-gene-0.50, maker-scaffold01018-snap-gene-0.44, maker-scaffold01040-augustus-gene-0.24, maker-scaffold01052-augustus-gene-0.30, maker-scaffold01129-augustus-gene-0.34, maker-scaffold01195-augustus-gene-0.32, maker-scaffold01221-augustus-gene-0.25, maker-scaffold01235-augustus-gene-0.24, maker-scaffold01254-snap-gene-0.36,
maker-scaffold01308-snap-gene-0.34, maker-scaffold01371-snap-gene-0.38, maker-scaffold01398-snap-gene-0.40, maker-scaffold01415-snap-gene-0.32, maker-scaffold01425-snap-gene-0.51, maker-scaffold01436-augustus-gene-0.28, maker-scaffold01449-snap-gene-0.28, maker-scaffold01576-augustus-gene-0.31, maker-scaffold01591-augustus-gene-0.23, maker-scaffold01596-snap-gene-0.42, maker-scaffold01606-augustus-gene-0.25, maker-scaffold01634-snap-gene-0.14, maker-scaffold01664-augustus-gene-0.28, maker-scaffold01666-snap-gene-0.25, maker-scaffold01766-augustus-gene-0.13, maker-scaffold01769-snap-gene-0.51, maker-scaffold01898-snap-gene-0.36, maker-scaffold01903-augustus-gene-0.21, maker-scaffold01945-snap-gene-0.34, maker-scaffold01959-snap-gene-0.25, maker-scaffold01983-augustus-gene-0.38, maker-scaffold01987-snap-gene-0.31, maker-scaffold02040-augustus-gene-0.16, maker-scaffold02041-augustus-gene-0.36, maker-scaffold02099-augustus-gene-0.29,
maker-scaffold02102-snap-gene-0.24, maker-scaffold02112-snap-gene-0.19, maker-scaffold02132-augustus-gene-0.26, maker-scaffold02189-augustus-gene-0.30, maker-scaffold02198-augustus-gene-0.28, maker-scaffold02204-augustus-gene-0.33, maker-scaffold02236-augustus-gene-0.24, maker-scaffold02319-augustus-gene-0.29, maker-scaffold02334-snap-gene-0.23, maker-scaffold02416-snap-gene-0.23, maker-scaffold02504-snap-gene-0.25, maker-scaffold02520-snap-gene-0.24, maker-scaffold02558-snap-gene-0.27, maker-scaffold02689-snap-gene-0.32, maker-scaffold02834-augustus-gene-0.21, maker-scaffold02911-augustus-gene-0.16, maker-scaffold02944-snap-gene-0.20, maker-scaffold03059-augustus-gene-0.22, maker-scaffold03080-augustus-gene-0.18, maker-scaffold03108-snap-gene-0.11, maker-scaffold03122-snap-gene-0.21, maker-scaffold03165-snap-gene-0.20, maker-scaffold03187-augustus-gene-0.15, maker-scaffold03204-snap-gene-0.17, maker-scaffold03235-augustus-gene-0.25,
maker-scaffold03327-snap-gene-0.26, maker-scaffold03452-augustus-gene-0.9, maker-scaffold03458-augustus-gene-0.15, maker-scaffold03489-snap-gene-0.27, maker-scaffold03527-augustus-gene-0.20, maker-scaffold03532-snap-gene-0.21, maker-scaffold03581-augustus-gene-0.15, maker-scaffold03599-snap-gene-0.22, maker-scaffold03621-snap-gene-0.31, maker-scaffold03642-augustus-gene-0.13, maker-scaffold03857-augustus-gene-0.23, maker-scaffold03932-augustus-gene-0.26, maker-scaffold03940-augustus-gene-0.18, maker-scaffold03952-augustus-gene-0.13, maker-scaffold04048-augustus-gene-0.14, maker-scaffold04091-augustus-gene-0.21, maker-scaffold04101-snap-gene-0.20, maker-scaffold04207-snap-gene-0.23, maker-scaffold04208-augustus-gene-0.15, maker-scaffold04261-snap-gene-0.11, maker-scaffold04312-snap-gene-0.20, maker-scaffold04312-snap-gene-0.21, maker-scaffold04313-augustus-gene-0.19, maker-scaffold04488-snap-gene-0.27, maker-scaffold04545-augustus-gene-0.17,
maker-scaffold04574-augustus-gene-0.13, maker-scaffold04609-snap-gene-0.29, maker-scaffold04616-augustus-gene-0.19, maker-scaffold04638-snap-gene-0.15, maker-scaffold04673-snap-gene-0.17, maker-scaffold04678-snap-gene-0.15, maker-scaffold05058-snap-gene-0.20, maker-scaffold05163-augustus-gene-0.15, maker-scaffold05258-augustus-gene-0.16, maker-scaffold05292-snap-gene-0.14, maker-scaffold05359-augustus-gene-0.19, maker-scaffold05401-augustus-gene-0.19, maker-scaffold05592-snap-gene-0.17, maker-scaffold05635-augustus-gene-0.8, maker-scaffold05662-snap-gene-0.18, maker-scaffold05781-snap-gene-0.18, maker-scaffold05831-snap-gene-0.11, maker-scaffold05877-snap-gene-0.15, maker-scaffold06168-augustus-gene-0.19, maker-scaffold06267-augustus-gene-0.20, maker-scaffold06386-augustus-gene-0.17, maker-scaffold06407-snap-gene-0.17, maker-scaffold06650-snap-gene-0.20, maker-scaffold06690-augustus-gene-0.5, maker-scaffold07085-augustus-gene-0.9,
maker-scaffold07252-augustus-gene-0.14, maker-scaffold07324-augustus-gene-0.14, maker-scaffold07377-snap-gene-0.16, maker-scaffold07423-augustus-gene-0.3, maker-scaffold07473-augustus-gene-0.11, maker-scaffold07492-snap-gene-0.9, maker-scaffold07503-augustus-gene-0.14, maker-scaffold07548-augustus-gene-0.11, maker-scaffold07677-snap-gene-0.13, maker-scaffold07771-snap-gene-0.22, maker-scaffold07939-augustus-gene-0.10, maker-scaffold07994-snap-gene-0.17, maker-scaffold08182-augustus-gene-0.16, maker-scaffold08314-augustus-gene-0.13, maker-scaffold08359-snap-gene-0.7, maker-scaffold08416-snap-gene-0.11, maker-scaffold08471-augustus-gene-0.5, maker-scaffold08489-snap-gene-0.5, maker-scaffold08490-augustus-gene-0.14, maker-scaffold08646-snap-gene-0.6, maker-scaffold08748-snap-gene-0.7, maker-scaffold08986-snap-gene-0.11, maker-scaffold09292-augustus-gene-0.5, maker-scaffold09312-snap-gene-0.15, maker-scaffold09545-snap-gene-0.11,
maker-scaffold09868-augustus-gene-0.11, maker-scaffold10263-snap-gene-0.5, maker-scaffold10417-snap-gene-0.8, maker-scaffold10580-augustus-gene-0.8, maker-scaffold10677-snap-gene-0.9, maker-scaffold10802-augustus-gene-0.9, maker-scaffold10873-augustus-gene-0.16, maker-scaffold10929-augustus-gene-0.9, maker-scaffold11014-snap-gene-0.13, maker-scaffold11278-snap-gene-0.7, maker-scaffold11684-snap-gene-0.7, maker-scaffold12508-snap-gene-0.8, maker-scaffold12678-snap-gene-0.9, maker-scaffold12829-augustus-gene-0.7, maker-scaffold12863-snap-gene-0.7, maker-scaffold12960-augustus-gene-0.8, maker-scaffold13618-snap-gene-0.4, maker-scaffold13801-snap-gene-0.3, maker-scaffold14034-augustus-gene-0.5, maker-scaffold14458-snap-gene-0.10, maker-scaffold14520-augustus-gene-0.10, maker-scaffold14544-augustus-gene-0.5, maker-scaffold14720-snap-gene-0.9, maker-scaffold15736-snap-gene-0.6, maker-scaffold15738-snap-gene-0.4,
maker-scaffold16747-snap-gene-0.6, maker-scaffold16924-snap-gene-0.3, maker-scaffold17764-augustus-gene-0.5, maker-scaffold18128-augustus-gene-0.2, maker-scaffold18347-snap-gene-0.3, maker-scaffold18414-augustus-gene-0.5, maker-scaffold19249-snap-gene-0.4, maker-scaffold19661-augustus-gene-0.5, maker-scaffold20026-augustus-gene-0.2, maker-scaffold20039-augustus-gene-0.2, maker-scaffold20195-snap-gene-0.6, maker-scaffold20208-snap-gene-0.4, maker-scaffold20357-snap-gene-0.4, maker-scaffold20830-augustus-gene-0.2, maker-scaffold23634-augustus-gene-0.1, maker-scaffold25847-snap-gene-0.3, maker-scaffold26290-augustus-gene-0.2, maker-scaffold27382-augustus-gene-0.2, maker-scaffold27522-augustus-gene-0.2, maker-scaffold28304-augustus-gene-0.2, maker-scaffold28734-snap-gene-0.4, maker-scaffold31207-snap-gene-0.4, maker-scaffold33433-augustus-gene-0.6, maker-scaffold35390-augustus-gene-0.2, maker-scaffold35408-snap-gene-0.5,
maker-scaffold37779-augustus-gene-0.2, snap_masked-scaffold00350-abinit-gene-0.22, snap_masked-scaffold00394-abinit-gene-0.18, snap_masked-scaffold00936-abinit-gene-0.34, snap_masked-scaffold01130-abinit-gene-0.19, snap_masked-scaffold01165-abinit-gene-0.23, snap_masked-scaffold01258-abinit-gene-0.29, snap_masked-scaffold01585-abinit-gene-0.19, snap_masked-scaffold01925-abinit-gene-0.12, snap_masked-scaffold01935-abinit-gene-0.11, snap_masked-scaffold02074-abinit-gene-0.15, snap_masked-scaffold02219-abinit-gene-0.22, snap_masked-scaffold02508-abinit-gene-0.10, snap_masked-scaffold02508-abinit-gene-0.19, snap_masked-scaffold02701-abinit-gene-0.21, snap_masked-scaffold04530-abinit-gene-0.4, snap_masked-scaffold04630-abinit-gene-0.10, snap_masked-scaffold04802-abinit-gene-0.11, snap_masked-scaffold04846-abinit-gene-0.22, snap_masked-scaffold05514-abinit-gene-0.22, snap_masked-scaffold05683-abinit-gene-0.10, snap_masked-scaffold06931-abinit-gene-0.4, snap_masked-scaffold06957-abinit-gene-0.7, snap_masked-scaffold09623-abinit-gene-0.10, snap_masked-scaffold11388-abinit-gene-0.1,
snap_masked-scaffold12322-abinit-gene-0.5, snap_masked-scaffold12355-abinit-gene-0.3, snap_masked-scaffold12839-abinit-gene-0.7, snap_masked-scaffold13370-abinit-gene-0.3, snap_masked-scaffold13608-abinit-gene-0.5, snap_masked-scaffold15412-abinit-gene-0.1, snap_masked-scaffold15429-abinit-gene-0.2, snap_masked-scaffold15627-abinit-gene-0.3, snap_masked-scaffold15757-abinit-gene-0.3, snap_masked-scaffold20207-abinit-gene-0.1, snap_masked-scaffold20936-abinit-gene-0.2, snap_masked-scaffold22892-abinit-gene-0.1, snap_masked-scaffold23433-abinit-gene-0.3, snap_masked-scaffold33104-abinit-gene-0.1, snap_masked-scaffold36769-abinit-gene-0.1
